Organism: Pyrus bretschneideri
Source: PlantRegMap
Method: promoter motif matches that lie in conserved elements or pass the FunTFBS conservation filter

Targets with a functional binding site (FunTFBS) (3):
Pbr007778.1, Pbr024998.1, Pbr033022.1

Targets with a motif in a conserved element (21):
Pbr000714.1 Pbr010941.1 Pbr012837.1 Pbr012900.1 Pbr013188.1 Pbr013388.1 Pbr020911.1 Pbr021217.1 Pbr022791.1 Pbr024443.1 Pbr024927.1 Pbr025497.1 Pbr030021.1 Pbr031234.1 Pbr032282.1 Pbr035789.1 Pbr036735.1 Pbr039282.1 Pbr039776.1 Pbr040064.2 Pbr042910.1

Regulon: Pbr002038.1 targets
